RNA processing > organelle machinery > RNA modification > C-to-U RNA editing > PPR-type RNA editing factor activities > RNA editing factor (CRR4)
Spirodela polyrhiza, MapMan bin assignment (PLAZA 5.0)

Identifier: 16.11.3.3.4.56
Parent bin: RNA processing > organelle machinery > RNA modification > C-to-U RNA editing > PPR-type RNA editing factor activities

Genes assigned to this bin (1):
- Spipo1G0089800
